Protoporphyrin-IX biosynthesis in Paludibacter jiangxiensis

Class: Porphyrin-containing compound metabolism. Proteins placed by automatic annotation (unreviewed entries).

Sub-pathway: 5-aminolevulinate from L-glutamyl-tRNA(Glu)
Step 1 of 2: glutamyl-tRNA reductase (EC 1.2.1.70). Genes: hemA (PJIAN_1151, A0A170Y7D8)
  (S)-4-amino-5-oxopentanoate + tRNA(Glu) + NADP(+) = L-glutamyl-tRNA(Glu) + NADPH + H(+) [RHEA:12344]
Step 2 of 2: glutamate-1-semialdehyde 2,1-aminomutase (EC 5.4.3.8). Genes: hemL (PJIAN_1147, A0A161LCV5)
  (S)-4-amino-5-oxopentanoate = 5-aminolevulinate [RHEA:14265]

Sub-pathway: coproporphyrinogen-III from 5-aminolevulinate
Step 1 of 4: porphobilinogen synthase (EC 4.2.1.24). Genes: PJIAN_1148 (A0A170Y6Z7)
  2 5-aminolevulinate = porphobilinogen + 2 H2O + H(+) [RHEA:24064]
Step 3 of 4: uroporphyrinogen-III synthase (EC 4.2.1.75). Genes: PJIAN_1149 (A0A170Y770)
  hydroxymethylbilane = uroporphyrinogen III + H2O [RHEA:18965]
Step 4 of 4: uroporphyrinogen decarboxylase (EC 4.1.1.37). Genes: hemE (PJIAN_1146, A0A161LHF6)
  uroporphyrinogen III + 4 H(+) = coproporphyrinogen III + 4 CO2 [RHEA:19865]

Sub-pathway: protoporphyrinogen-IX from coproporphyrinogen-III (AdoMet route)
Step 1 of 1: coproporphyrinogen dehydrogenase (EC 1.3.98.3). Genes: PJIAN_1145 (A0A161LCK7)
  coproporphyrinogen III + 2 S-adenosyl-L-methionine = protoporphyrinogen IX + 2 5'-deoxyadenosine + 2 L-methionine + 2 CO2 [RHEA:15425]
